# Sulfur relay system - Shewanella seohaensis
KEGG pathway sseh04122
Organism: Shewanella seohaensis (Prokaryotes > Bacteria > other Gammaproteobacteria > Shewanella)
Derived from the reference map by orthology, which does not show that the pathway is active here.
Class: Genetic Information Processing > Folding, sorting and degradation

Ubiquitin and ubiquitin-like proteins (Ubls) are signalling messengers that control many cellular functions, such as cell proliferation, apoptosis, and DNA repair. It is suggested that Ub-protein modification evolved from prokaryotic sulfurtransfer systems. Molybdenum cofactor (Moco) and thiamin are sulfur-containing cofactors whose biosynthesis includes a key sulfur transfer step that uses unique sulfur carrier proteins, MoaD and ThiS. Ubiquitin, MoaD, and ThiS are all structurally related proteins whose C-termini are activated through adenylation by homologous E1-like enzymes. s2T biosynthesis may share similar chemistry with Moco and thiamin synthesis. In Saccharomyces cerevisiae, Urm1 and Uba4 function as part of a ubl protein conjugation system, though they have sequence homology to bacterial sulfur-transfer enzymes and the ability to function in sulfur transfer.

Interactions and regulation (reference wiring, genes placed by orthology):
- Key: -> activation, -| inhibition, => induced expression, =| repressed expression, --- binding, -+- dissociation, ..> indirect effect, -/- lost interaction, ... state change.
- moaD --- moeB
- moaD -> moaE
- tusB -> tusC
- tusA/N7V09_15055 [tusA] -> tusD
- tusD -> tusC; N7V09_13075 [tusE]
- N7V09_13075 [tusE] -> mnmA (binding/association)
- thiS -> N7V09_13620 [thiF]

Genes:
- N7V09_07755: sulfurtransferase [K01011; EC 2.8.1.1, 2.8.1.2]
- tusA (N7V09_02475): sulfurtransferase TusA [K04085; EC 2.8.1.-]
- N7V09_15055: sulfurtransferase TusA family protein [K04085; EC 2.8.1.-]
- tusB (N7V09_13070): sulfurtransferase complex subunit TusB [K07237]
- tusC (N7V09_13065): sulfurtransferase complex subunit TusC [K07236]
- tusD (N7V09_13060): sulfurtransferase complex subunit TusD [K07235; EC 2.8.1.-]
- N7V09_13075: TusE/DsrC/DsvC family sulfur relay protein [K11179; EC 2.8.1.-]
- mnmA (N7V09_14530): tRNA 2-thiouridine(34) synthase MnmA [K00566; EC 2.8.1.13]
- moaE (N7V09_01040): molybdopterin synthase catalytic subunit MoaE [K03635; EC 2.8.1.12]
- moaA (N7V09_01055): GTP 3',8-cyclase MoaA [K03639; EC 4.1.99.22]
- moaA (N7V09_02865): GTP 3',8-cyclase MoaA [K03639; EC 4.1.99.22]
- moaD (N7V09_01045): molybdopterin synthase sulfur carrier subunit [K03636]
- moeB (N7V09_01920): molybdopterin-synthase adenylyltransferase MoeB [K21029; EC 2.7.7.80]
- moaC (N7V09_01050): cyclic pyranopterin monophosphate synthase MoaC [K03637; EC 4.6.1.17]
- mog (N7V09_02230): molybdopterin adenylyltransferase [K03831; EC 2.7.7.75]
- thiS (N7V09_13615): sulfur carrier protein ThiS [K03154]
- N7V09_13620: HesA/MoeB/ThiF family protein [K03148; EC 2.7.7.73]
